Organism: Fonsecaea monophora. Proteins placed by automatic annotation (unreviewed entries).

Sub-pathway: biuret from cyanurate
Step 1 of 1: cyanuric acid amidohydrolase (EC 3.5.2.15). Genes: AYO21_03775 (A0A177FEL0)
  cyanurate + H2O = 1-carboxybiuret + H(+) [RHEA:70363]

Pathway: atrazine degradation (xenobiotic degradation) in Fonsecaea monophora.
